Organism: Paraburkholderia phytofirmans OLGA172. Proteins placed by automatic annotation (unreviewed entries).

Sub-pathway: UDP-N-acetyl-alpha-D-glucosamine from N-acetyl-alpha-D-glucosamine 1-phosphate
Step 1 of 1: UDP-N-acetylglucosamine diphosphorylase (EC 2.7.7.23); glucosamine-1-phosphate N-acetyltransferase (EC 2.3.1.157). Genes: glmU (AYM40_19250, A0A160FNU1)
  N-acetyl-alpha-D-glucosamine 1-phosphate + UTP + H(+) = UDP-N-acetyl-alpha-D-glucosamine + diphosphate [RHEA:13509]
  alpha-D-glucosamine 1-phosphate + acetyl-CoA = N-acetyl-alpha-D-glucosamine 1-phosphate + CoA + H(+) [RHEA:13725]

Pathway: UDP-N-acetyl-alpha-D-glucosamine biosynthesis (nucleotide-sugar biosynthesis) in Paraburkholderia phytofirmans OLGA172.
